Glycerol degradation via glycerol kinase pathway in Erysiphe neolycopersici

Class: Polyol metabolism. Proteins placed by automatic annotation (unreviewed entries).

Other members. Genes: OnM2_024079 (A0A420I1R5)
